A KEGG organism pathway
Organism: Azorhizobium caulinodans (Prokaryotes > Bacteria > Alphaproteobacteria > Azorhizobium)
The steps and any description are KEGG's general ones. This genome's genes are matched to them by orthology.

Reaction sequence 1 (genes listed for only part of it):
Step 1: GTP => 2,5-Diamino-6-(5-phospho-D-ribosylamino)pyrimidin-4(3H)-one. GTP + 4 H2O <=> Formate + 2,5-Diamino-6-(5-phospho-D-ribosylamino)pyrimidin-4(3H)-one + 2 Orthophosphate (R00425, EC 3.5.4.25). Catalysed by GTP cyclohydrolase II: AZC_4172; 3,4-dihydroxy 2-butanone 4-phosphate synthase / GTP cyclohydrolase II: AZC_3102.
Step 2: 2,5-Diamino-6-(5-phospho-D-ribosylamino)pyrimidin-4(3H)-one => 5-Amino-6-(5'-phosphoribosylamino)uracil. 2,5-Diamino-6-(5-phospho-D-ribosylamino)pyrimidin-4(3H)-one + H2O <=> 5-Amino-6-(5'-phosphoribosylamino)uracil + Ammonia (R03459, EC 3.5.4.26). Catalysed by diaminohydroxyphosphoribosylaminopyrimidine deaminase / 5-amino-6-(5-phosphoribosylamino)uracil reductase: ribD (AZC_1263), AZC_4171.
Step 3: 5-Amino-6-(5'-phosphoribosylamino)uracil => 5-Amino-6-(5'-phospho-D-ribitylamino)uracil. 5-Amino-6-(5'-phospho-D-ribitylamino)uracil + NADP+ <=> 5-Amino-6-(5'-phosphoribosylamino)uracil + NADPH + H+ (R03458, EC 1.1.1.193). Catalysed by diaminohydroxyphosphoribosylaminopyrimidine deaminase / 5-amino-6-(5-phosphoribosylamino)uracil reductase: ribD, AZC_4171.
Step 4: 5-Amino-6-(5'-phospho-D-ribitylamino)uracil => 5-Amino-6-(1-D-ribitylamino)uracil. Reaction R07280. No gene is listed for this step.
Step 5: New starting compound: D-Ribulose 5-phosphate => L-3,4-Dihydroxybutan-2-one 4-phosphate. D-Ribulose 5-phosphate <=> L-3,4-Dihydroxybutan-2-one 4-phosphate + Formate (R07281, EC 4.1.99.12). Catalysed by 3,4-dihydroxy 2-butanone 4-phosphate synthase / GTP cyclohydrolase II: AZC_3102.
Step 6: 5-Amino-6-(1-D-ribitylamino)uracil + L-3,4-Dihydroxybutan-2-one 4-phosphate => 6,7-Dimethyl-8-(D-ribityl)lumazine. 5-Amino-6-(1-D-ribitylamino)uracil + L-3,4-Dihydroxybutan-2-one 4-phosphate <=> 6,7-Dimethyl-8-(D-ribityl)lumazine + 2 H2O + Orthophosphate (R04457, EC 2.5.1.78). Catalysed by 6,7-dimethyl-8-ribityllumazine synthase: AZC_1265.
Step 7: 6,7-Dimethyl-8-(D-ribityl)lumazine => Riboflavin. 2 6,7-Dimethyl-8-(D-ribityl)lumazine <=> Riboflavin + 5-Amino-6-(1-D-ribitylamino)uracil (R00066, EC 2.5.1.9). Catalysed by riboflavin synthase: AZC_1264.
Step 8: Riboflavin => FMN. ATP + Riboflavin <=> ADP + FMN (R00549, EC 2.7.1.26). Catalysed by riboflavin kinase / FMN adenylyltransferase: AZC_0098.
Step 9: FMN => FAD. ATP + FMN <=> Diphosphate + FAD (R00161, EC 2.7.7.2). Catalysed by riboflavin kinase / FMN adenylyltransferase: AZC_0098.

Further reactions:
FMN => Riboflavin. FMN + H2O <=> Riboflavin + Orthophosphate (R00548, EC 3.1.3.2). Catalysed by 4-phytase / acid phosphatase: AZC_4319; acid phosphatase (class A): AZC_0944.
Reduced FMN => Dimethylbenzimidazole. Reduced FMN + Oxygen <=> Dimethylbenzimidazole + D-Erythrose 4-phosphate + H2O (R09083, EC 1.13.11.79). Catalysed by 5,6-dimethylbenzimidazole synthase: AZC_4661.
Dimethylallyl diphosphate => Dimethylallyl phosphate. Dimethylallyl diphosphate + H2O <=> Dimethylallyl phosphate + Orthophosphate (R12896, EC 3.6.1.-). Catalysed by ADP-ribose diphosphatase: AZC_0128.

Name of this pathway: Riboflavin metabolism - Azorhizobium caulinodans
KEGG pathway azc00740
Class: Metabolism > Metabolism of cofactors and vitamins
